Organism: Chitinophaga dinghuensis. Proteins placed by automatic annotation (unreviewed entries).

Sub-pathway: GMP from XMP (L-Gln route)
Step 1 of 1: GMP synthase (glutamine-hydrolyzing) (EC 6.3.5.2). Genes: guaA (CLV59_10346, A0A327W1I3)
  XMP + L-glutamine + ATP + H2O = GMP + L-glutamate + AMP + diphosphate + 2 H(+) [RHEA:11680]

Pathway: GMP biosynthesis (purine metabolism) in Chitinophaga dinghuensis.
